Solute transport > primary active transport > V-type ATPase complex > peripheral V1 subcomplex > subunit G
Cyanidioschyzon merolae, MapMan bin assignment (Mercator4 X4, Ensembl Plants 39)

Identifier: 24.1.1.2.7
Parent bin: Solute transport > primary active transport > V-type ATPase complex > peripheral V1 subcomplex

Genes assigned to this bin (1):
- CYME_CMH200C (similar to V-type ATPase V1 subunit G)
